# Afg1l
Organism: Rattus norvegicus (translated from human by orthology)
Evidence: text mining, prediction, high-throughput screens or automatic expansion of pathway diagrams; not curated as such by hand
Identifier: A0A8I5ZXV9

Text-mined or predicted regulation:
- Transcription factors without a cited paper, each regulates transcription of Afg1l: A0A8I5ZMQ8, A6IHU9, Egr1, Ets1, Gata3, Hnf4a, Mitf, Tal1, Tfap2c [PAZAR, DoRothEA confidence D]; A6IQQ6, A6K0R2 [ReMap, DoRothEA confidence D]; A6IYS9 [HOCOMOCO, ReMap, DoRothEA confidence C]